# Neuroactive ligand signaling - Cynoglossus semilaevis (tongue sole)
KEGG pathway csem04082
Organism: Cynoglossus semilaevis (tongue sole) (Eukaryotes > Animals > Fishes > other Teleostei)
Genes are placed on KEGG's reference pathway by orthology. The organism may not use every step.
Class: Environmental Information Processing > Signaling molecules and interaction

## Interactions and regulation (reference wiring, genes placed by orthology)
Key: -> activation, -| inhibition, => induced expression, =| repressed expression, --- binding, -+- dissociation, ..> indirect effect, -/- lost interaction, ... state change.
L-Glutamate is linked to grm1 group (grm1, grm5b, 103380242 [GRM1], 103395387 [GRM5]), grm3 group (grm3, grm6b, 103385318 [GRM4], 103379866 [GRM8]), grin3a group (grin3a, grin1a, grin2aa, grin2bb, grin2ba, grin2ca, grin2db, grin2da, 103379839 [GRIN3B], 103397970 [GRIN1], 103398876 [GRIN1], 103381827 [GRIN2C]), gria2b group (gria2b, gria3b, gria3a, gria4a, gria4b, 103384293 [GRIA2]), grik3 group (grik3, grik4, grik5, 103380931 [GRIK2]) and slc1a1 group (slc1a1, slc1a3a, slc1a6, slc1a7b, 103389190 [SLC1A3], 103396479 [SLC1A3], 103396488 [SLC1A3]) (relation type not given)
grm1 group -> 103390419 [GNAQ] group (103390419 [GNAQ], 103390421 [GNAQ], 103397199 [GNAQ], 103397278 [GNAQ], 103398708 [GNAQ]); gnas/103386688 [GNAS]
103390419 [GNAQ] group -> plcb1 group (plcb1, plcb4b, plcb3, plcb2, 103387749 [PLCB])
plcb1 group is linked to prkca group (prkca, prkcbb, prkcg, 103383625 [PRKCB]) via Diacylglycerol
gnas/103386688 [GNAS] -> adcy2a group (adcy2a, adcy3b, adcy3a, adcy5, adcy6, adcy7, adcy8, adcy9a, adcy9b, 103396283 [ADCY1], 103399855 [ADCY1], 103394729 [ADCY2], 103384589 [ADCY6], 103380838 [ADCY8], 103384541 [ADCY4])
adcy2a group is linked to prkacba/prkacaa/prkacbb via 3',5'-Cyclic AMP
grm3 group -> gnb5b group (gnb5b, gnb5a, gnai1, gnb1a, gnb1b, gnb2, gnb3a, gng3, gng4, gng5, gng7, gng10, gngt1, gngt2b, gng13, gng13b, gng12a, gnb4, gng8, 103380169 [GNAI], 103384812 [GNAI], 103385718 [GNAI], 103385912 [GNAI], 103378722 [GNAO], 103379541 [GNAO], 103393771 [GNB3], 103393583 [GNG5], 103396358 [GNG5], 103380677 [GNG2], 103392942 [GNG12])
gnb5b group -| adcy3b group (adcy2a, adcy3b, adcy3a, adcy5, adcy6, adcy7, adcy8, adcy9a, adcy9b, 103396283 [ADCY1], 103399855 [ADCY1], 103394729 [ADCY2], 103384589 [ADCY6], 103380838 [ADCY8], 103384541 [ADCY4], 103380695 [GABRR])
Calcium cation/Sodium cation is linked to grin3a group (relation type not given)
Sodium cation is linked to gria2b group (relation type not given)
L-Adrenaline/L-Noradrenaline is linked to adra1d group (adra1d, adra1b, adra1aa, 103395768 [ADRA1B], 103389308 [ADRA1A]), adrb1, adra2a group (adra2a, adra2b, 103387643 [ADRA2A], 103387343 [ADRA2C]) and slc6a2 (relation type not given)
adra1d group -> 103397199 [GNAQ] group (103397199 [GNAQ], 103379958 [GNA11], 103390419 [GNAQ], 103390421 [GNAQ], 103397278 [GNAQ], 103398708 [GNAQ])
103397199 [GNAQ] group -> plcb1 group
adra2a group -> gnb5b group
gnb5b group -| adcy2a group
adrb1 -> gnas/103386688 [GNAS]
L-Adrenaline/L-Noradrenaline is linked to slc18a2/slc18a1/103376790 [SLC18A1_2] (relation type not given)
Sodium cation/Calcium cation is linked to grik3 group (relation type not given)
L-Glutamate is linked to slc17a7a (relation type not given)
Histamine is linked to hrh1, hrh2a/hrh2b and hrh4/103376683 [HRH3] (relation type not given)
hrh4/103376683 [HRH3] -> gnb5b group
hrh2a/hrh2b -> gnas/103386688 [GNAS]
hrh1 -> 103397199 [GNAQ] group
Histamine is linked to slc18a2/slc18a1/103376790 [SLC18A1_2] (relation type not given)
4-Aminobutanoate is linked to gabbr1a/gabbr1b/gabbr2, gabra6b group (gabra6b, gabrd, gabrg1, gabrg3, gabrg2, gabrzb, gabrb4, 103380695 [GABRR], 103389671 [GABRB], 103392610 [GABRB]) and slc6a11b group (slc6a11b, 103393527 [SLC6A11], 103396819 [SLC6A12], 103389703 [SLC6A13]) (relation type not given)
gabbr1a/gabbr1b/gabbr2 -> gnb5b group
Glycine is linked to glra1 group (glra1, glrbb, glra3, 103384282 [GLRB]) and slc6a9/slc6a5 (relation type not given)
Cl- is linked to glra1 group (relation type not given)
4-Aminobutanoate is linked to slc32a1/103381241 [SLC32A] (relation type not given)
ATP/ADP/UTP is linked to p2ry2.1 group (p2ry2.1, p2ry4, p2ry6, 103385216 [P2RY1], 103387592 [P2RY4]) (relation type not given)
p2ry2.1 group -> 103397199 [GNAQ] group
Acetylcholine is linked to chrm3b group (chrm3b, chrm3a, chrm5b, 103392924 [CHRM5]), chrm2a group (chrm2a, chrm4, chrm4a, 103380168 [CHRM2]) and chrna3 group (chrna3, chrnb4, 103384655 [CHRNA4], 103384192 [CHRNB2], 103384191 [CHRNA6]) (relation type not given)
chrm2a group -> gnb5b group
chrm3b group -> 103397199 [GNAQ] group
Glycine is linked to slc32a1/103381241 [SLC32A] (relation type not given)
ADP/UDP-glucose is linked to 103378103 [P2RY13]/103378122 [P2RY13]/103378104 [P2RY12] (relation type not given)
103378103 [P2RY13]/103378122 [P2RY13]/103378104 [P2RY12] -> gnb5b group
ATP is linked to p2rx2 group (p2rx2, p2rx1, p2rx3b, p2rx3a, p2rx5, 103377655 [P2RX5]) (relation type not given)
ATP is linked to 103386545 [ADORA1] (relation type not given)
103386545 [ADORA1] -> gnas/103386688 [GNAS]
Adenosine is linked to adora2aa/adora2b/103389390 [ADORA2A] (relation type not given)
adora2aa/adora2b/103389390 [ADORA2A] -> gnb5b group
Sodium cation/Calcium cation is linked to p2rx2 group (relation type not given)
Sodium cation/Calcium cation is linked to chrna3 group (relation type not given)
103380837 [POMC]/103389827 [POMC]/103393769 [POMC] -> 103377490 [MC4R]
103377490 [MC4R] -> gnas/103386688 [GNAS]
ATP is linked to slc17a9/103384430 [SLC17A9] (relation type not given)
Dopamine is linked to drd1b, drd5a, drd2a group (drd2a, drd3, 103380303 [DRD2], 103384452 [DRD4]) and slc6a3 (relation type not given)
drd1b -> 103390419 [GNAQ] group
drd2a group -> gnb5b group
gnb5b group -| adcy5
drd5a -> gnal/gnas/103386688 [GNAS]
gnal/gnas/103386688 [GNAS] -> adcy5
adcy5 is linked to prkacba/prkacaa/prkacbb via 3',5'-Cyclic AMP
Dopamine is linked to slc18a2/slc18a1/103376790 [SLC18A1_2] (relation type not given)
agrp/asip2b -| 103377490 [MC4R]
103380837 [POMC]/103389827 [POMC]/103393769 [POMC] -> ogfr group (ogfr, oprk1, oprl1, oprm1, 103377458 [OPRK1])
ogfr group -> gnb5b group
pdyn -> ogfr group
penka -> ogfr group
pnoca/pnocb/103399575 [PNOC] -> ogfr group
tac4/tac1 -> tacr1a
tacr1a -> 103397199 [GNAQ] group
Serotonin is linked to htr2cl1/htr2b, htr4/htr6/htr7, htr1b group (htr1b, htr1d, htr1fa, htr1aa, htr5ab, 103389305 [HTR1]), htr3a group (htr3a, 103381824 [HTR3], 103392529 [HTR3], 103392803 [HTR3], 103394206 [HTR3], 103394235 [HTR3]) and slc6a4a/slc6a4b (relation type not given)
htr1b group -> gnb5b group
htr4/htr6/htr7 -> gnas/103386688 [GNAS]
htr2cl1/htr2b -> 103397199 [GNAQ] group
tac1 -> tacr2
tacr2 -> 103397199 [GNAQ] group
tac3a -> tacr3a
tacr3a -> 103397199 [GNAQ] group
Sodium cation is linked to htr3a group (relation type not given)
Serotonin is linked to slc18a2/slc18a1/103376790 [SLC18A1_2] (relation type not given)

## Genes
103383053: cAMP-regulated D2 protein-like [K01049; EC 3.1.1.7]
ache (103391894): acetylcholinesterase [K01049; EC 3.1.1.7]
prkca (103383975): protein kinase C alpha type [K02677; EC 2.7.11.13]
103380168: muscarinic acetylcholine receptor M2 [K04130]
chrm2a (103382732): muscarinic acetylcholine receptor M2 [K04130]
chrm3b (103382390): muscarinic acetylcholine receptor M3 [K04131]
chrm3a (103387250): muscarinic acetylcholine receptor M3 [K04131]
chrm4 (103379693): LOW QUALITY PROTEIN: muscarinic acetylcholine receptor M4 [K04132]
chrm4a (103389423): muscarinic acetylcholine receptor M4 [K04132]
chrm5b (103381170): muscarinic acetylcholine receptor M5 [K04133]
103392924: muscarinic acetylcholine receptor M5 [K04133]
103389308: alpha-1A adrenergic receptor-like [K04135]
adra1aa (103397722): alpha-1A adrenergic receptor-like [K04135]
adra1b (103391200): alpha-1B adrenergic receptor isoform X1 [K04136]
103395768: alpha-1B adrenergic receptor-like [K04136]
adra1d (103383807): alpha-1D adrenergic receptor [K04137]
adra2a (103384070): adrenergic receptor alpha-2A [K04138]
103387643: adrenergic receptor alpha-2A [K04138]
adra2b (103397793): alpha-2B adrenergic receptor-like [K04139]
103387343: alpha-2 adrenergic receptor-like [K04140]
adrb1 (103381516): adrenergic receptor beta-1 [K04141]
drd1b (103394856): D(1)-like dopamine receptor [K04144]
drd2a (103378413): dopamine receptor D2 [K04145]
103380303: dopamine receptor D2 [K04145]
drd3 (103377231): dopamine receptor D3 [K04146]
103384452: histamine H2 receptor-like [K04147]
hrh1 (103385630): histamine receptor H1 [K04149]
hrh2a (103390933): histamine H2 receptor-like [K04150]
hrh2b (103394776): histamine H2 receptor-like [K04150]
103376683: histamine receptor H3 [K04151]
hrh4 (103396345): histamine receptor H3 [K04151]
htr1b (103378128): 5-hydroxytryptamine receptor 1 [K04153]
htr1d (103378163): 5-hydroxytryptamine receptor 1 [K04153]
103389305: 5-hydroxytryptamine receptor 1 [K04153]
htr1fa (103392257): 5-hydroxytryptamine receptor 1 [K04153]
htr1aa (103397687): 5-hydroxytryptamine receptor 1 [K04153]
htr2cl1 (103386587): 5-hydroxytryptamine receptor 2 [K04157]
htr2b (103393744): 5-hydroxytryptamine receptor 2 [K04157]
htr4 (103390655): 5-hydroxytryptamine receptor 4 isoform X1 [K04160]
htr5ab (103377526): 5-hydroxytryptamine receptor 5 [K04161]
htr6 (103384659): 5-hydroxytryptamine receptor 6 [K04162]
htr7 (103387021): 5-hydroxytryptamine receptor 7 [K04163]
103377490: melanocortin 4 receptor [K04202]
103377458: kappa-type opioid receptor [K04214]
oprk1 (103396420): kappa-type opioid receptor [K04214]
oprm1 (103387087): mu-type opioid receptor [K04215]
oprl1 (103385149): nociceptin receptor [K04216]
tacr1a (103397423): tachykinin receptor 1 [K04222]
tacr2 (103379133): tachykinin receptor 2 [K04223]
tacr3a (103383842): neuromedin-K receptor [K04224]
103386545: adenosine receptor A1-like [K04265]
103389390: adenosine receptor A2a-like isoform X1 [K04266]
adora2aa (103397442): adenosine receptor A2a [K04266]
adora2b (103394908): adenosine receptor A2b [K04267]
p2ry2.1 (103378528): P2Y purinoceptor 2 isoform X1 [K04269]
103385216: P2Y purinoceptor 1-like [K04270]
103387592: P2Y purinoceptor 4 [K04271]
p2ry4 (103390764): P2Y purinoceptor 4 [K04271]
p2ry6 (103378525): P2Y purinoceptor 6 [K04272]
103378104: P2Y purinoceptor 12-like [K04298]
prkacba (103392208): cAMP-dependent protein kinase catalytic subunit beta isoform X1 [K04345; EC 2.7.11.11]
prkacaa (103392719): cAMP-dependent protein kinase catalytic subunit alpha isoform X1 [K04345; EC 2.7.11.11]
prkacbb (103396312): cAMP-dependent protein kinase catalytic subunit beta isoform X1 [K04345; EC 2.7.11.11]
103392942: guanine nucleotide-binding protein G(I)/G(S)/G(O) subunit gamma-12-like [K04347]
gng12a (103396088): guanine nucleotide-binding protein G(I)/G(S)/G(O) subunit gamma-12 [K04347]
103378722: guanine nucleotide-binding protein G(o) subunit alpha [K04534]
103379541: guanine nucleotide-binding protein G(o) subunit alpha-like [K04534]
gnb1a (103384771): guanine nucleotide-binding protein G(I)/G(S)/G(T) subunit beta-1 [K04536]
gnb1b (103385643): guanine nucleotide-binding protein G(I)/G(S)/G(T) subunit beta-1-like [K04536]
gnb2 (103395411): guanine nucleotide-binding protein G(I)/G(S)/G(T) subunit beta-2 [K04537]
gnb4 (103393070): guanine nucleotide-binding protein subunit beta-4 isoform X1 [K04538]
gnb5b (103379425): guanine nucleotide-binding protein subunit beta-5-like [K04539]
gnb5a (103380486): guanine nucleotide-binding protein subunit beta-5 [K04539]
gng3 (103394744): guanine nucleotide-binding protein G(I)/G(S)/G(O) subunit gamma-3 [K04540]
gng4 (103387615): guanine nucleotide-binding protein G(I)/G(S)/G(O) subunit gamma-4 [K04541]
gng5 (103392279): guanine nucleotide-binding protein G(I)/G(S)/G(O) subunit gamma-5 [K04542]
103393583: guanine nucleotide-binding protein G(I)/G(S)/G(O) subunit gamma-5-like [K04542]
103396358: guanine nucleotide-binding protein G(I)/G(S)/G(O) subunit gamma-5-like [K04542]
gng7 (103379179): guanine nucleotide-binding protein G(I)/G(S)/G(O) subunit gamma-7 [K04543]
gng8 (103395723): guanine nucleotide-binding protein G(I)/G(S)/G(O) subunit gamma-8 [K04544]
gng10 (103390411): guanine nucleotide-binding protein G(I)/G(S)/G(O) subunit gamma-10 [K04545]
gng13 (103383621): guanine nucleotide-binding protein G(I)/G(S)/G(O) subunit gamma-13 [K04547]
gng13b (103393629): guanine nucleotide-binding protein G(I)/G(S)/G(O) subunit gamma-13 [K04547]
gngt1 (103394146): guanine nucleotide-binding protein G(T) subunit gamma-T1 [K04548]
gngt2b (103381817): guanine nucleotide-binding protein G(I)/G(S)/G(O) subunit gamma-T2 [K04549]
103380242: metabotropic glutamate receptor 1 [K04603]
grm1 (103381085): metabotropic glutamate receptor 1 [K04603]
grm5b (103378562): metabotropic glutamate receptor 5 [K04604]
103395387: metabotropic glutamate receptor 5 [K04604]
grm3 (103380084): metabotropic glutamate receptor 3 [K04606]
103385318: metabotropic glutamate receptor 4 [K04607]
grm6b (103386277): metabotropic glutamate receptor 6 [K04608]
103379866: metabotropic glutamate receptor 8-like [K04610]
gabbr1a (103388862): gamma-aminobutyric acid type B receptor [K04615]
gabbr1b (103394494): gamma-aminobutyric acid type B receptor [K04615]
gabbr2 (103394598): gamma-aminobutyric acid type B receptor [K04615]
103380169: guanine nucleotide-binding protein G(i) subunit alpha-1 [K04630]
gnai1 (103382723): guanine nucleotide-binding protein G(i) subunit alpha-1 isoform X1 [K04630]
103384812: guanine nucleotide-binding protein G(k) subunit alpha [K04630]
103385718: guanine nucleotide-binding protein G(i) subunit alpha-2 [K04630]
103385912: guanine nucleotide-binding protein G(i) subunit alpha-2 [K04630]
gnas (103384508): guanine nucleotide-binding protein G(s) subunit alpha isoform X1 [K04632]
103386688: guanine nucleotide-binding protein G(s) subunit alpha-like [K04632]
gnal (103377324): guanine nucleotide-binding protein G(olf) subunit alpha-like [K04633]
103390419: guanine nucleotide-binding protein subunit alpha-14-like isoform X1 [K04634]
103390421: guanine nucleotide-binding protein G(q) subunit alpha-like [K04634]
103397199: guanine nucleotide-binding protein G(q) subunit alpha-like isoform X1 [K04634, K04635]
103397278: guanine nucleotide-binding protein G(q) subunit alpha-like [K04634]
103398708: guanine nucleotide-binding protein G(q) subunit alpha [K04634]
103379958: guanine nucleotide-binding protein G(q) subunit alpha-like [K04635]
chrna3 (103379415): nicotinic acetylcholine receptor alpha-3 [K04805]
103384655: nicotinic acetylcholine receptor alpha-4 [K04806]
103384191: neuronal acetylcholine receptor subunit alpha-3-like [K04808]
103384192: neuronal acetylcholine receptor subunit beta-2-like [K04813]
chrnb4 (103379401): nicotinic acetylcholine receptor beta-4 [K04815]
103381824: 5-hydroxytryptamine receptor 3A-like [K04819]
103392529: 5-hydroxytryptamine receptor 3A-like [K04819]
103392803: 5-hydroxytryptamine receptor 3A-like [K04819]
103394206: 5-hydroxytryptamine receptor 3A-like [K04819]
103394235: 5-hydroxytryptamine receptor 3C-like [K04819]
htr3a (103395383): 5-hydroxytryptamine receptor 3A-like [K04819]
slc6a2 (103378986): solute carrier family 6 (neurotransmitter transporter, noradrenalin) member 2 [K05035]
slc6a3 (103388332): solute carrier family 6 (neurotransmitter transporter, dopamine) member 3 [K05036]
slc6a4a (103377731): solute carrier family 6 (neurotransmitter transporter, serotonin) member 4 [K05037]
slc6a4b (103397322): solute carrier family 6 (neurotransmitter transporter, serotonin) member 4 [K05037]
slc6a9 (103396583): solute carrier family 6 (neurotransmitter transporter, glycine) member 5/9 [K05038]
slc6a5 (103398388): solute carrier family 6 (neurotransmitter transporter, glycine) member 5/9 [K05038]
slc6a11b (103385618): solute carrier family 6 (neurotransmitter transporter, GABA) member 11 [K05044]
103393527: solute carrier family 6 (neurotransmitter transporter, GABA) member 11 [K05044]
103396819: sodium- and chloride-dependent betaine transporter-like [K05045]
103389703: sodium- and chloride-dependent GABA transporter 2-like [K05046]
gabra6b (103395266): gamma-aminobutyric acid receptor subunit alpha-6 [K05175]
103389671: gamma-aminobutyric acid receptor subunit beta-3-like isoform X2 [K05181]
103392610: gamma-aminobutyric acid receptor subunit beta-3-like isoform X1 [K05181]
gabrd (103384768): gamma-aminobutyric acid receptor subunit delta [K05184]
gabrg1 (103387883): gamma-aminobutyric acid receptor subunit gamma [K05186]
gabrg3 (103389672): gamma-aminobutyric acid receptor subunit gamma [K05186]
gabrg2 (103394955): gamma-aminobutyric acid receptor subunit gamma [K05186]
gabrzb (103387524): gamma-aminobutyric acid receptor subunit pi-like isoform X1 [K05189]
103380695: gamma-aminobutyric acid receptor subunit rho-2 [K05190]
gabrb4 (103394735): gamma-aminobutyric acid receptor subunit theta [K05192]
glra1 (103391091): glycine receptor subunit alpha-1 isoform X3 [K05193]
glra3 (103384296): glycine receptor alpha-3 [K05195]
103384282: glycine receptor subunit beta-like [K05196]
glrbb (103390670): glycine receptor subunit beta [K05196]
103384293: glutamate receptor 2 [K05198]
gria2b (103390669): glutamate receptor 2 [K05198]
gria3b (103391157): LOW QUALITY PROTEIN: glutamate receptor 3-like [K05199]
gria3a (103395443): glutamate receptor 3 isoform X1 [K05199]
gria4a (103378535): glutamate receptor 4 [K05200]
gria4b (103395367): glutamate receptor 4 [K05200]
103380931: glutamate receptor ionotropic, kainate 2 isoform X1 [K05202]
grik3 (103387881): glutamate receptor, ionotropic kainate 3 [K05203]
grik4 (103378422): glutamate receptor, ionotropic kainate 4 [K05204]
grik5 (103388002): glutamate receptor, ionotropic kainate 5 [K05205]
grin1a (103389281): glutamate receptor ionotropic, NMDA 1 isoform X4 [K05208]
103397970: glutamate receptor ionotropic, NMDA 1-like isoform X1 [K05208]
103398876: LOW QUALITY PROTEIN: glutamate receptor ionotropic, NMDA 1-like [K05208]
grin2aa (103393273): glutamate receptor ionotropic, NMDA 2A [K05209]
grin2bb (103383797): glutamate receptor ionotropic, NMDA 2B [K05210]
grin2ba (103393394): glutamate receptor ionotropic, NMDA 2B [K05210]
103381827: glutamate receptor ionotropic, NMDA 2C [K05211]
grin2ca (103392564): glutamate receptor ionotropic, NMDA 2C [K05211]
grin2db (103387867): glutamate receptor ionotropic, NMDA 2D [K05212]
grin2da (103393819): glutamate receptor ionotropic, NMDA 2D [K05212]
grin3a (103390321): glutamate receptor ionotropic, NMDA 3A [K05213]
103379839: glutamate receptor ionotropic, NMDA 3B [K05214]
p2rx1 (103395211): P2X purinoceptor 1 [K05215]
p2rx2 (103397305): P2X purinoceptor 2 [K05216]
p2rx3b (103384298): P2X purinoceptor 3 [K05217]
p2rx3a (103390948): P2X purinoceptor 3 [K05217]
103377655: P2X purinoceptor 5 [K05219]
p2rx5 (103394904): P2X purinoceptor 5 [K05219]
103380837: pro-opiomelanocortin-like [K05228]
103389827: pro-opiomelanocortin-like [K05228]
103393769: pro-opiomelanocortin-like [K05228]
agrp (103378815): uncharacterized protein LOC103378815 [K05231]
asip2b (103396135): agouti-signaling protein-like isoform X2 [K05231]
tac1 (103394500): protachykinin-1 [K05239]
tac3a (103385081): tachykinin-3-like [K05240]
tac4 (103393639): protachykinin-like [K05241]
slc1a1 (103385209): solute carrier family 1 (neuronal/epithelial high affinity glutamate transporter), member 1 [K05612]
103389190: excitatory amino acid transporter 1-like [K05614]
103396479: excitatory amino acid transporter 1-like isoform X1 [K05614]
103396488: excitatory amino acid transporter 1-like [K05614]
slc1a3a (103398163): excitatory amino acid transporter 1 [K05614]
slc1a6 (103396953): solute carrier family 1 (high affinity glutamate/aspartate transporter), member 6 [K05617]
slc1a7b (103398752): LOW QUALITY PROTEIN: excitatory amino acid transporter 5-like [K05618]
drd5a (103386303): dopamine receptor D5 [K05840]
plcb1 (103381058): 1-phosphatidylinositol 4,5-bisphosphate phosphodiesterase beta-1 isoform X1 [K05858; EC 3.1.4.11]
plcb4b (103381059): 1-phosphatidylinositol 4,5-bisphosphate phosphodiesterase beta-4 isoform X1 [K05858; EC 3.1.4.11]
plcb3 (103385127): 1-phosphatidylinositol 4,5-bisphosphate phosphodiesterase beta-3 [K05858; EC 3.1.4.11]
103387749: LOW QUALITY PROTEIN: 1-phosphatidylinositol 4,5-bisphosphate phosphodiesterase beta-1-like [K05858; EC 3.1.4.11]
plcb2 (103389807): 1-phosphatidylinositol 4,5-bisphosphate phosphodiesterase beta-2 [K05858; EC 3.1.4.11]
gnb3a (103388022): guanine nucleotide-binding protein G(I)/G(S)/G(T) subunit beta-3 [K07825]
103393771: guanine nucleotide-binding protein G(I)/G(S)/G(T) subunit beta-3-like isoform X1 [K07825]
103380677: guanine nucleotide-binding protein G(I)/G(S)/G(O) subunit gamma-2 [K07826]
103396283: adenylate cyclase type 1-like isoform X1 [K08041; EC 4.6.1.1]
103399855: adenylate cyclase type 1-like [K08041; EC 4.6.1.1]
adcy2a (103388319): adenylate cyclase type 2-like [K08042; EC 4.6.1.1]
103394729: adenylate cyclase type 2-like [K08042; EC 4.6.1.1]
adcy3b (103380791): adenylate cyclase 3 [K08043; EC 4.6.1.1]
adcy3a (103388741): adenylate cyclase type 3 [K08043; EC 4.6.1.1]
103384541: adenylate cyclase type 4-like [K08044; EC 4.6.1.1]
adcy5 (103391879): adenylate cyclase type 5 [K08045; EC 4.6.1.1]
103384589: adenylate cyclase type 6-like isoform X1 [K08046; EC 4.6.1.1]
adcy6 (103385410): adenylate cyclase type 6 [K08046; EC 4.6.1.1]
adcy7 (103398552): adenylate cyclase type 2 isoform X2 [K08047; EC 4.6.1.1]
103380838: adenylate cyclase type 8-like isoform X2 [K08048; EC 4.6.1.1]
adcy8 (103396830): adenylate cyclase type 8 isoform X1 [K08048; EC 4.6.1.1]
adcy9a (103384091): adenylate cyclase type 9-like [K08049; EC 4.6.1.1]
adcy9b (103393051): adenylate cyclase type 9 isoform X1 [K08049; EC 4.6.1.1]
103376790: MFS transporter, DHA1 family, solute carrier family 18 (vesicular amine transporter), member A1/2 [K08155]
slc18a2 (103387791): MFS transporter, DHA1 family, solute carrier family 18 (vesicular amine transporter), member A1/2 [K08155]
slc18a1 (103398054): MFS transporter, DHA1 family, solute carrier family 18 (vesicular amine transporter), member A1/2 [K08155]
103378103: P2Y purinoceptor 13-like isoform X2 [K08388]
103378122: P2Y purinoceptor 13-like [K08388]
slc17a7a (103392991): vesicular glutamate transporter 1-like [K12302]
103384430: MFS transporter, ACS family, solute carrier family 17 (sodium-dependent inorganic phosphate cotransporter), member 9 [K12303]
slc17a9 (103385592): MFS transporter, ACS family, solute carrier family 17 (sodium-dependent inorganic phosphate cotransporter), member 9 [K12303]
103387015: high-affinity choline transporter 1-like [K14387]
103387152: high affinity choline transporter 1-like [K14387]
103387153: high-affinity choline transporter 1-like [K14387]
103387167: high-affinity choline transporter 1-like isoform X1 [K14387]
103387191: high affinity choline transporter 1-like [K14387]
103387192: high-affinity choline transporter 1-like [K14387]
103387194: high-affinity choline transporter 1-like [K14387]
103381241: solute carrier family 32 (vesicular inhibitory amino acid transporter) [K15015]
slc32a1 (103384503): solute carrier family 32 (vesicular inhibitory amino acid transporter) [K15015]
slc32a1 (103386684): solute carrier family 32 (vesicular inhibitory amino acid transporter) [K15015]
pdyn (103384882): proenkephalin-B [K15840]
penka (103396625): proenkephalin-A [K18832]
103383625: LOW QUALITY PROTEIN: protein kinase C beta type-like [K19662; EC 2.7.11.13]
prkcbb (103393234): protein kinase C beta type [K19662; EC 2.7.11.13]
prkcg (103387841): protein kinase C gamma type-like isoform X1 [K19663; EC 2.7.11.13]
pnoca (103379297): prepronociceptin-like isoform X1 [K25696]
pnocb (103398522): proenkephalin-A-like [K25696]
103399575: uncharacterized protein LOC103399575 [K25696]
ogfr (103385426): opioid growth factor receptor-like protein 1 isoform X1 [K27951]
